Regulon: Carubv10025041m.g targets
Species: Capsella rubella
Database: PlantRegMap
Method: promoter motif matches that lie in conserved elements or pass the FunTFBS conservation filter

Targets with a functional binding site (FunTFBS) (139):
Carubv10003391m.g, Carubv10023453m.g, Carubv10015078m.g, Carubv10012806m.g, Carubv10021944m.g, Carubv10010383m.g, Carubv10010571m.g, Carubv10014289m.g, Carubv10015321m.g, Carubv10018356m.g, Carubv10017729m.g, Carubv10007623m.g, Carubv10013701m.g, Carubv10010522m.g, Carubv10015336m.g, Carubv10015451m.g, Carubv10007775m.g, Carubv10019755m.g, Carubv10026364m.g, Carubv10015363m.g, Carubv10009382m.g, Carubv10009381m.g, Carubv10006996m.g, Carubv10022958m.g, Carubv10013771m.g,
Carubv10004035m.g, Carubv10018311m.g, Carubv10005241m.g, Carubv10026360m.g, Carubv10024080m.g, Carubv10010543m.g, Carubv10023683m.g, Carubv10015955m.g, Carubv10016886m.g, Carubv10016226m.g, Carubv10019035m.g, Carubv10003999m.g, Carubv10027099m.g, Carubv10013173m.g, Carubv10002285m.g, Carubv10011679m.g, Carubv10011941m.g, Carubv10009183m.g, Carubv10017035m.g, Carubv10011824m.g, Carubv10003094m.g, Carubv10009431m.g, Carubv10011110m.g, Carubv10020679m.g, Carubv10010975m.g,
Carubv10009734m.g, Carubv10004057m.g, Carubv10004230m.g, Carubv10009928m.g, Carubv10013295m.g, Carubv10018735m.g, Carubv10005272m.g, Carubv10011127m.g, Carubv10015962m.g, Carubv10025856m.g, Carubv10009365m.g, Carubv10013210m.g, Carubv10022320m.g, Carubv10020546m.g, Carubv10023243m.g, Carubv10005460m.g, Carubv10009517m.g, Carubv10014487m.g, Carubv10020458m.g, Carubv10001195m.g, Carubv10004523m.g, Carubv10015088m.g, Carubv10022559m.g, Carubv10002375m.g, Carubv10016655m.g,
Carubv10004477m.g, Carubv10014488m.g, Carubv10010507m.g, Carubv10005885m.g, Carubv10012347m.g, Carubv10027704m.g, Carubv10001746m.g, Carubv10015852m.g, Carubv10014581m.g, Carubv10025784m.g, Carubv10019599m.g, Carubv10001475m.g, Carubv10003128m.g, Carubv10016683m.g, Carubv10000236m.g, Carubv10013312m.g, Carubv10014066m.g, Carubv10019962m.g, Carubv10009485m.g, Carubv10022813m.g, Carubv10016980m.g, Carubv10020391m.g, Carubv10023370m.g, Carubv10004947m.g, Carubv10017286m.g,
Carubv10008738m.g, Carubv10024739m.g, Carubv10018984m.g, Carubv10008920m.g, Carubv10004419m.g, Carubv10011347m.g, Carubv10003684m.g, Carubv10022537m.g, Carubv10012900m.g, Carubv10010322m.g, Carubv10000846m.g, Carubv10026013m.g, Carubv10013073m.g, Carubv10017705m.g, Carubv10009864m.g, Carubv10015692m.g, Carubv10020432m.g, Carubv10020399m.g, Carubv10025772m.g, Carubv10008763m.g, Carubv10020539m.g, Carubv10012365m.g, Carubv10014504m.g, Carubv10000193m.g, Carubv10025229m.g,
Carubv10022416m.g, Carubv10017616m.g, Carubv10004105m.g, Carubv10028001m.g, Carubv10001365m.g, Carubv10011968m.g, Carubv10006772m.g, Carubv10018970m.g, Carubv10016096m.g, Carubv10005631m.g, Carubv10007719m.g, Carubv10020006m.g, Carubv10012498m.g, Carubv10000892m.g

Targets with a motif in a conserved element (302):
Carubv10022633m.g Carubv10022499m.g Carubv10021228m.g Carubv10004549m.g Carubv10025353m.g Carubv10014589m.g Carubv10006208m.g Carubv10012073m.g Carubv10005699m.g Carubv10012726m.g Carubv10017638m.g Carubv10014583m.g Carubv10005924m.g Carubv10000875m.g Carubv10017955m.g Carubv10005705m.g Carubv10016805m.g Carubv10025723m.g Carubv10018699m.g Carubv10021591m.g Carubv10027965m.g Carubv10028172m.g Carubv10018588m.g Carubv10017609m.g Carubv10001996m.g
Carubv10005498m.g Carubv10027753m.g Carubv10004808m.g Carubv10007007m.g Carubv10006709m.g Carubv10001899m.g Carubv10010751m.g Carubv10013721m.g Carubv10022617m.g Carubv10014932m.g Carubv10023215m.g Carubv10012910m.g Carubv10028654m.g Carubv10024191m.g Carubv10021075m.g Carubv10003322m.g Carubv10023439m.g Carubv10017396m.g Carubv10008704m.g Carubv10020674m.g Carubv10010123m.g Carubv10019960m.g Carubv10003651m.g Carubv10019745m.g Carubv10016013m.g
Carubv10010519m.g Carubv10016654m.g Carubv10018713m.g Carubv10023557m.g Carubv10000355m.g Carubv10000054m.g Carubv10024066m.g Carubv10022743m.g Carubv10020963m.g Carubv10012555m.g Carubv10000351m.g Carubv10005362m.g Carubv10018157m.g Carubv10009998m.g Carubv10024002m.g Carubv10003989m.g Carubv10015798m.g Carubv10013068m.g Carubv10020680m.g Carubv10001147m.g Carubv10026285m.g Carubv10016078m.g Carubv10016808m.g Carubv10021122m.g Carubv10018632m.g
Carubv10016186m.g Carubv10022423m.g Carubv10002584m.g Carubv10009458m.g Carubv10004104m.g Carubv10022911m.g Carubv10000488m.g Carubv10016775m.g Carubv10012389m.g Carubv10001355m.g Carubv10005083m.g Carubv10028020m.g Carubv10010001m.g Carubv10007640m.g Carubv10013625m.g Carubv10020842m.g Carubv10001385m.g Carubv10018606m.g Carubv10012869m.g Carubv10014115m.g Carubv10017624m.g Carubv10004561m.g Carubv10023582m.g Carubv10020415m.g Carubv10022532m.g
Carubv10016414m.g Carubv10014236m.g Carubv10012837m.g Carubv10013994m.g Carubv10018693m.g Carubv10002249m.g Carubv10012967m.g Carubv10005979m.g Carubv10007188m.g Carubv10010078m.g Carubv10027669m.g Carubv10010105m.g Carubv10026327m.g Carubv10020581m.g Carubv10001017m.g Carubv10006056m.g Carubv10022317m.g Carubv10001507m.g Carubv10016844m.g Carubv10021883m.g Carubv10027570m.g Carubv10018165m.g Carubv10009678m.g Carubv10009839m.g Carubv10004240m.g
Carubv10002258m.g Carubv10022675m.g Carubv10026806m.g Carubv10000638m.g Carubv10006488m.g Carubv10009126m.g Carubv10013357m.g Carubv10005338m.g Carubv10012524m.g Carubv10000600m.g Carubv10027553m.g Carubv10026352m.g Carubv10023363m.g Carubv10010916m.g Carubv10010931m.g Carubv10017114m.g Carubv10002362m.g Carubv10011394m.g Carubv10015923m.g Carubv10017300m.g Carubv10005235m.g Carubv10001469m.g Carubv10026370m.g Carubv10022021m.g Carubv10016634m.g
Carubv10007289m.g Carubv10008675m.g Carubv10025169m.g Carubv10020658m.g Carubv10002166m.g Carubv10015104m.g Carubv10024934m.g Carubv10004910m.g Carubv10013853m.g Carubv10020883m.g Carubv10023027m.g Carubv10028061m.g Carubv10028283m.g Carubv10007728m.g Carubv10002864m.g Carubv10018278m.g Carubv10013806m.g Carubv10011780m.g Carubv10005616m.g Carubv10009552m.g Carubv10017414m.g Carubv10021596m.g Carubv10003262m.g Carubv10011740m.g Carubv10024545m.g
Carubv10020834m.g Carubv10015055m.g Carubv10021957m.g Carubv10009803m.g Carubv10010355m.g Carubv10027195m.g Carubv10027976m.g Carubv10004464m.g Carubv10007857m.g Carubv10012453m.g Carubv10019496m.g Carubv10013690m.g Carubv10009662m.g Carubv10022663m.g Carubv10014915m.g Carubv10003111m.g Carubv10025477m.g Carubv10022259m.g Carubv10025263m.g Carubv10016315m.g Carubv10016338m.g Carubv10026078m.g Carubv10021840m.g Carubv10010280m.g Carubv10027524m.g
Carubv10009321m.g Carubv10005257m.g Carubv10016719m.g Carubv10005317m.g Carubv10018255m.g Carubv10015112m.g Carubv10025232m.g Carubv10004770m.g Carubv10001397m.g Carubv10019915m.g Carubv10011555m.g Carubv10024332m.g Carubv10022178m.g Carubv10025089m.g Carubv10010834m.g Carubv10010151m.g Carubv10001559m.g Carubv10008212m.g Carubv10018773m.g Carubv10000388m.g Carubv10026083m.g Carubv10010893m.g Carubv10023372m.g Carubv10008551m.g Carubv10020307m.g
Carubv10005353m.g Carubv10017554m.g Carubv10004627m.g Carubv10005667m.g Carubv10014435m.g Carubv10018204m.g Carubv10004716m.g Carubv10022833m.g Carubv10010413m.g Carubv10025703m.g Carubv10018120m.g Carubv10007018m.g Carubv10018823m.g Carubv10026487m.g Carubv10019936m.g Carubv10027001m.g Carubv10002373m.g Carubv10015045m.g Carubv10026298m.g Carubv10022427m.g Carubv10019533m.g Carubv10001868m.g Carubv10011102m.g Carubv10015513m.g Carubv10014601m.g
Carubv10020347m.g Carubv10017723m.g Carubv10001681m.g Carubv10009832m.g Carubv10013192m.g Carubv10026515m.g Carubv10021115m.g Carubv10023227m.g Carubv10020464m.g Carubv10019736m.g Carubv10003474m.g Carubv10010689m.g Carubv10018101m.g Carubv10013009m.g Carubv10007865m.g Carubv10019093m.g Carubv10019099m.g Carubv10026310m.g Carubv10008229m.g Carubv10025139m.g Carubv10021935m.g Carubv10013776m.g Carubv10021786m.g Carubv10019957m.g Carubv10013086m.g
Carubv10024140m.g Carubv10027065m.g Carubv10014145m.g Carubv10028560m.g Carubv10003242m.g Carubv10013565m.g Carubv10005838m.g Carubv10027730m.g Carubv10026154m.g Carubv10022398m.g Carubv10023974m.g Carubv10026627m.g Carubv10023665m.g Carubv10009671m.g Carubv10014974m.g Carubv10020855m.g Carubv10020045m.g Carubv10008142m.g Carubv10009209m.g Carubv10020185m.g Carubv10020190m.g Carubv10024084m.g Carubv10025033m.g Carubv10018685m.g Carubv10002025m.g
Carubv10007541m.g Carubv10022877m.g
